Histidine metabolism in Echinicola vietnamensis DSM 17526
Subsystem of EMBL GEMs Echinicola vietnamensis DSM 17526, a genome-scale metabolic model of Echinicola vietnamensis DSM 17526. It holds 15 reactions and 13 genes.
The model file names no subsystems; reactions are grouped by the subsystem or pathway that their identifiers have in BiGG, VMH, KEGG or MetaCyc, so a group may be only a fragment of its pathway.

- Allantoate + H2O <-> (-)-Ureidoglycolate + Urea in the cytosol. Allantoate amidinohydrolase  reversible (EC 3.5.3.4), no gene assigned.
- ATP + Alpha-D-Ribose 5-phosphate <-> AMP + H+ + 5-Phospho-alpha-D-ribose 1-diphosphate in the cytosol. Phosphoribosylpyrophosphate synthetase (EC 2.7.6.1), encoded by WP_015266945.1 or WP_015268291.1.
- ATP + 5-Phospho-alpha-D-ribose 1-diphosphate -> Diphosphate + 1-(5-Phosphoribosyl)-ATP in the cytosol. ATP phosphoribosyltransferase (EC 2.4.2.17), encoded by WP_015266263.1.
- H2O + 1-(5-Phosphoribosyl)-ATP -> H+ + Diphosphate + 1-(5-Phosphoribosyl)-AMP in the cytosol. Phosphoribosyl-ATP pyrophosphatase (EC 3.6.1.31), encoded by WP_015266262.1 or WP_015266319.1.
- H2O + 1-(5-Phosphoribosyl)-AMP -> 1-(5-Phosphoribosyl)-5-[(5-phosphoribosylamino)methylideneamino]imidazole-4-carboxamide in the cytosol. Phosphoribosyl-AMP cyclohydrolase (EC 3.5.4.19), encoded by WP_015266262.1 or WP_015266319.1.
- 1-(5-Phosphoribosyl)-5-[(5-phosphoribosylamino)methylideneamino]imidazole-4-carboxamide <-> 5-[(5-phospho-1-deoxyribulos-1-ylamino)methylideneamino]-1-(5-phosphoribosyl)imidazole-4-carboxamide in the cytosol. 1-(5-phosphoribosyl)-5-[(5-phosphoribosylamino)methylideneamino)imidazole-4-carboxamide isomerase (EC 5.3.1.16), encoded by WP_015266317.1.
- L-Glutamine + 5-[(5-phospho-1-deoxyribulos-1-ylamino)methylideneamino]-1-(5-phosphoribosyl)imidazole-4-carboxamide -> 5-Amino-1-(5-Phospho-D-ribosyl)imidazole-4-carboxamide + D-erythro-1-(Imidazol-4-yl)glycerol 3-phosphate + L-Glutamate + H+ in the cytosol. Imidazole-glycerol-3-phosphate synthase (EC 4.1.3.-), encoded by WP_015266316.1 or WP_015266318.1 or (WP_015266316.1 and WP_015266318.1).
- D-erythro-1-(Imidazol-4-yl)glycerol 3-phosphate -> H2O + 3-(Imidazol-4-yl)-2-oxopropyl phosphate in the cytosol. Imidazoleglycerol-phosphate dehydratase (EC 4.2.1.19), encoded by WP_015266260.1.
- L-Glutamate + 3-(Imidazol-4-yl)-2-oxopropyl phosphate -> 2-Oxoglutarate + L-Histidinol phosphate in the cytosol. Histidinol-phosphate transaminase (EC 2.6.1.9), encoded by WP_015266261.1.
- H2O + L-Histidinol phosphate -> L-Histidinol + Phosphate in the cytosol. Histidinol-phosphatase (EC 3.1.3.15), encoded by WP_015264686.1 or WP_015266260.1.
- H2O + L-Histidinol + 2 NAD+ -> 3 H+ + L-Histidine + 2 NADH in the cytosol. Histidinol dehydrogenase (EC 1.1.1.23), encoded by WP_015266262.1.
- L-Histidine -> Ammonium + Urocanate in the cytosol. Histidase r (EC 4.3.1.3), encoded by WP_015264066.1.
- H2O + Urocanate -> 4-Imidazolone-5-propanoate in the cytosol. Urocanase (EC 4.2.1.49), no gene assigned.
- H2O + 4-Imidazolone-5-propanoate -> H+ + N-Formimidoyl-L-glutamate in the cytosol. Imidazolonepropionase (EC 3.5.2.7), no gene assigned.
- H+ + H2O + N-Formimidoyl-L-glutamate -> L-Glutamate + Formamide in the cytosol. Formimidoylglutamase (EC 3.5.3.8), encoded by WP_015264602.1.

Genes: WP_015266263.1, WP_015264602.1, WP_015264066.1, WP_015266262.1, WP_015264686.1, WP_015266260.1, WP_015266261.1, WP_015266316.1, WP_015266318.1, WP_015266319.1, WP_015266317.1, WP_015266945.1, WP_015268291.1